MLOC_56117 targets
Hordeum vulgare, PlantRegMap

Method: promoter scan with the factor's binding motif, no further support

Genes with the motif in their promoter (248):
MLOC_10204, MLOC_10229, MLOC_10715, MLOC_1129, MLOC_11460, MLOC_11733, MLOC_12009, MLOC_12234, MLOC_12333, MLOC_1255, MLOC_13009, MLOC_13169, MLOC_13285, MLOC_13365, MLOC_13615, MLOC_1442, MLOC_14476, MLOC_14580, MLOC_14721, MLOC_14837, MLOC_14913, MLOC_15536, MLOC_16719, MLOC_17377, MLOC_17477,
MLOC_17719, MLOC_17853, MLOC_18101, MLOC_18513, MLOC_19046, MLOC_19183, MLOC_19253, MLOC_19537, MLOC_1982, MLOC_19897, MLOC_20411, MLOC_20852, MLOC_20925, MLOC_21266, MLOC_21524, MLOC_21771, MLOC_22418, MLOC_22631, MLOC_23224, MLOC_2356, MLOC_23892, MLOC_25403, MLOC_25585, MLOC_25632, MLOC_25675,
MLOC_25706, MLOC_26247, MLOC_26318, MLOC_26766, MLOC_27476, MLOC_27694, MLOC_27973, MLOC_28183, MLOC_28454, MLOC_28816, MLOC_29419, MLOC_30912, MLOC_30974, MLOC_33598, MLOC_34498, MLOC_34632, MLOC_34652, MLOC_34727, MLOC_34990, MLOC_35082, MLOC_36497, MLOC_3661, MLOC_36788, MLOC_3685, MLOC_36976,
MLOC_37206, MLOC_3742, MLOC_37454, MLOC_37524, MLOC_37629, MLOC_38917, MLOC_39042, MLOC_39423, MLOC_39474, MLOC_39638, MLOC_39827, MLOC_4038, MLOC_42425, MLOC_4244, MLOC_42874, MLOC_43889, MLOC_44235, MLOC_44420, MLOC_44552, MLOC_44740, MLOC_44795, MLOC_45055, MLOC_45157, MLOC_4591, MLOC_46083,
MLOC_46161, MLOC_46400, MLOC_46662, MLOC_46691, MLOC_4835, MLOC_48910, MLOC_50878, MLOC_51128, MLOC_51517, MLOC_51967, MLOC_52027, MLOC_52115, MLOC_52174, MLOC_5261, MLOC_52971, MLOC_53242, MLOC_53471, MLOC_53555, MLOC_53790, MLOC_53828, MLOC_54055, MLOC_54117, MLOC_54511, MLOC_55312, MLOC_55590,
MLOC_55833, MLOC_5590, MLOC_56244, MLOC_56570, MLOC_56670, MLOC_57282, MLOC_57434, MLOC_57458, MLOC_57550, MLOC_57565, MLOC_57650, MLOC_57670, MLOC_57684, MLOC_57758, MLOC_57866, MLOC_57908, MLOC_57915, MLOC_58228, MLOC_58244, MLOC_58623, MLOC_58734, MLOC_58737, MLOC_58814, MLOC_58924, MLOC_59034,
MLOC_59143, MLOC_59261, MLOC_59282, MLOC_59472, MLOC_59648, MLOC_59762, MLOC_59788, MLOC_59872, MLOC_59875, MLOC_59941, MLOC_59969, MLOC_60134, MLOC_60159, MLOC_60217, MLOC_60634, MLOC_60736, MLOC_60806, MLOC_60945, MLOC_61203, MLOC_61562, MLOC_61611, MLOC_61712, MLOC_62245, MLOC_62277, MLOC_62319,
MLOC_62491, MLOC_63242, MLOC_63608, MLOC_63848, MLOC_64142, MLOC_64277, MLOC_64562, MLOC_64634, MLOC_64689, MLOC_65139, MLOC_65203, MLOC_65332, MLOC_65463, MLOC_65606, MLOC_6571, MLOC_65718, MLOC_66241, MLOC_66499, MLOC_66580, MLOC_66590, MLOC_66686, MLOC_66883, MLOC_66940, MLOC_6696, MLOC_67639,
MLOC_67705, MLOC_67990, MLOC_68061, MLOC_68896, MLOC_68967, MLOC_69485, MLOC_69545, MLOC_69650, MLOC_69663, MLOC_69804, MLOC_70077, MLOC_7012, MLOC_70297, MLOC_70514, MLOC_70839, MLOC_71035, MLOC_71242, MLOC_71471, MLOC_72259, MLOC_73198, MLOC_74167, MLOC_74728, MLOC_75083, MLOC_75113, MLOC_75362,
MLOC_7540, MLOC_75464, MLOC_75519, MLOC_76807, MLOC_77079, MLOC_77322, MLOC_77423, MLOC_77698, MLOC_78066, MLOC_78617, MLOC_7881, MLOC_78819, MLOC_7890, MLOC_79081, MLOC_79276, MLOC_80489, MLOC_8131, MLOC_81351, MLOC_81649, MLOC_81863, MLOC_8245, MLOC_9840, MLOC_9957
